Organism: Jhaorihella thermophila. Proteins placed by automatic annotation (unreviewed entries).

Member: acyl phosphate:glycerol-3-phosphate acyltransferase (EC 2.3.1.275). Genes: plsY (SAMN05421751_105173, A0A1H5V881)
  an acyl phosphate + sn-glycerol 3-phosphate = a 1-acyl-sn-glycero-3-phosphate + phosphate [RHEA:34075]
Member: phosphate acyltransferase (EC 2.3.1.274). Genes: plsX (SAMN05421751_108142, A0A1H5WNF4)
  a fatty acyl-[ACP] + phosphate = an acyl phosphate + holo-[ACP] [RHEA:42292]

Pathway: phospholipid metabolism (lipid metabolism) in Jhaorihella thermophila.
